Pathway: Glycolysis / Gluconeogenesis - Halosimplex litoreum
KEGG pathway hlt00010
Organism: Halosimplex litoreum (Prokaryotes > Archaea > Methanobacteriota > Halosimplex)
The steps and any description are KEGG's general ones. This genome's genes are matched to them by orthology.
Class: Metabolism > Carbohydrate metabolism

Gluconeogenesis, oxaloacetate => fructose-6P (module M00003, complete in this genome)
(1) Oxaloacetate => Phosphoenolpyruvate. ATP + Oxaloacetate <=> ADP + Phosphoenolpyruvate + CO2 (R00341, EC 4.1.1.49). Catalysed by phosphoenolpyruvate carboxykinase (ATP): I7X12_17490.
(2) Phosphoenolpyruvate <=> 2-Phospho-D-glycerate. 2-Phospho-D-glycerate <=> Phosphoenolpyruvate + H2O (R00658, EC 4.2.1.11). Catalysed by enolase 1/2/3: eno (I7X12_16295), eno (I7X12_17155).
(3) 2-Phospho-D-glycerate <=> 3-Phospho-D-glycerate (R01518, EC 5.4.2.11, 5.4.2.12). Catalysed by 2,3-bisphosphoglycerate-independent phosphoglycerate mutase: I7X12_09730; 2,3-bisphosphoglycerate-dependent phosphoglycerate mutase: I7X12_06535, I7X12_09080, I7X12_09470.
(4) 3-Phospho-D-glycerate <=> 3-Phospho-D-glyceroyl phosphate. ATP + 3-Phospho-D-glycerate <=> ADP + 3-Phospho-D-glyceroyl phosphate (R01512, EC 2.7.2.3). Catalysed by phosphoglycerate kinase: I7X12_14970.
(5) 3-Phospho-D-glyceroyl phosphate <=> D-Glyceraldehyde 3-phosphate. D-Glyceraldehyde 3-phosphate + Orthophosphate + NAD+ <=> 3-Phospho-D-glyceroyl phosphate + NADH + H+ (R01061, EC 1.2.1.12, 1.2.1.59). Catalysed by glyceraldehyde 3-phosphate dehydrogenase (phosphorylating): gap (I7X12_14980); glyceraldehyde-3-phosphate dehydrogenase (NAD(P)+) (phosphorylating): I7X12_14950. Alternatively: D-Glyceraldehyde 3-phosphate + Orthophosphate + NADP+ <=> 3-Phospho-D-glyceroyl phosphate + NADPH + H+ (R01063, EC 1.2.1.59). Catalysed by glyceraldehyde-3-phosphate dehydrogenase (NAD(P)+) (phosphorylating): I7X12_14950.
(6) D-Glyceraldehyde 3-phosphate <=> Glycerone phosphate (R01015, EC 5.3.1.1). Catalysed by triosephosphate isomerase (TIM): tpiA (I7X12_20400).
(7) Glycerone phosphate + D-Glyceraldehyde 3-phosphate <=> D-Fructose 1,6-bisphosphate. D-Fructose 1,6-bisphosphate <=> Glycerone phosphate + D-Glyceraldehyde 3-phosphate (R01068, EC 4.1.2.13). Catalysed by fructose-bisphosphate aldolase, class I: I7X12_04550; fructose-bisphosphate aldolase / 2-amino-3,7-dideoxy-D-threo-hept-6-ulosonate synthase: I7X12_04925.
(8) D-Fructose 1,6-bisphosphate => D-Fructose 6-phosphate. D-Fructose 1,6-bisphosphate + H2O <=> D-Fructose 6-phosphate + Orthophosphate (R00762, EC 3.1.3.11). Catalysed by fructose-1,6-bisphosphatase I: I7X12_04545.

Pyruvate oxidation, pyruvate => acetyl-CoA (module M00307, complete in this genome)
(1) Pyruvate + Thiamin diphosphate => 2-(alpha-Hydroxyethyl)thiamine diphosphate. Pyruvate + Thiamin diphosphate <=> 2-(alpha-Hydroxyethyl)thiamine diphosphate + CO2 (R00014, EC 1.2.4.1). Catalysed by pyruvate dehydrogenase E1 component subunit alpha: pdhA (I7X12_15345), pdhA (I7X12_08900), I7X12_06855; pyruvate dehydrogenase E1 component subunit beta: I7X12_08895.
(2) 2-(alpha-Hydroxyethyl)thiamine diphosphate + Enzyme N6-(lipoyl)lysine <=> [Dihydrolipoyllysine-residue acetyltransferase] S-acetyldihydrolipoyllysine + Thiamin diphosphate (R03270, EC 1.2.4.1). Catalysed by pyruvate dehydrogenase E1 component subunit alpha: pdhA, I7X12_06855; pyruvate dehydrogenase E1 component subunit beta: I7X12_08895.
(3) [Dihydrolipoyllysine-residue acetyltransferase] S-acetyldihydrolipoyllysine <=> Acetyl-CoA + Enzyme N6-(dihydrolipoyl)lysine. Acetyl-CoA + Enzyme N6-(dihydrolipoyl)lysine <=> CoA + [Dihydrolipoyllysine-residue acetyltransferase] S-acetyldihydrolipoyllysine (R02569, EC 2.3.1.12). Catalysed by pyruvate dehydrogenase E2 component (dihydrolipoyllysine-residue acetyltransferase): I7X12_08890.
  Alternative to steps 1-3: Pyruvate => Acetyl-CoA. Pyruvate + CoA + NAD+ <=> Acetyl-CoA + CO2 + NADH + H+ (R00209, EC 1.2.1.104). Catalysed by pyruvate dehydrogenase E1 component subunit alpha: pdhA, I7X12_06855; pyruvate dehydrogenase E1 component subunit beta: I7X12_08895; dihydrolipoyl dehydrogenase: lpdA (I7X12_08880); pyruvate dehydrogenase E2 component (dihydrolipoyllysine-residue acetyltransferase): I7X12_08890. Alternatively: 2 Reduced ferredoxin + Acetyl-CoA + CO2 + 2 H+ <=> 2 Oxidized ferredoxin + Pyruvate + CoA (R01196, EC 1.2.7.1, 1.2.7.11). Catalysed by pyruvate ferredoxin oxidoreductase alpha subunit: I7X12_04195; pyruvate ferredoxin oxidoreductase beta subunit: I7X12_04190; 2-oxoglutarate/2-oxoacid ferredoxin oxidoreductase subunit alpha: I7X12_16510; 2-oxoglutarate/2-oxoacid ferredoxin oxidoreductase subunit beta: I7X12_16515.
(4) Enzyme N6-(dihydrolipoyl)lysine <=> Enzyme N6-(lipoyl)lysine. Enzyme N6-(dihydrolipoyl)lysine + NAD+ <=> Enzyme N6-(lipoyl)lysine + NADH + H+ (R07618, EC 1.8.1.4). Catalysed by dihydrolipoyl dehydrogenase: lpdA.

Glycolysis (Embden-Meyerhof pathway), glucose => pyruvate (module M00001, partly present)
(1) alpha-D-Glucose => alpha-D-Glucose 6-phosphate. ATP + alpha-D-Glucose <=> ADP + alpha-D-Glucose 6-phosphate (R01786, EC 2.7.1.2). Catalysed by glucokinase: I7X12_19420, I7X12_07145.
(2) alpha-D-Glucose 6-phosphate <=> D-Fructose 6-phosphate (R13199, EC 5.3.1.9). Catalysed by glucose-6-phosphate isomerase: I7X12_07910.
(3) D-Fructose 6-phosphate => D-Fructose 1,6-bisphosphate. Reaction R00756 or R05805. No gene is listed for this step.
(4) D-Fructose 1,6-bisphosphate <=> Glycerone phosphate + D-Glyceraldehyde 3-phosphate. Reaction R01068 (I7X12_04550, I7X12_04925), as in step 7 of module M00003.
(5) Glycerone phosphate <=> D-Glyceraldehyde 3-phosphate. Reaction R01015 (tpiA), as in step 6 of module M00003.
(6) D-Glyceraldehyde 3-phosphate <=> 3-Phospho-D-glyceroyl phosphate. Reaction R01061 (gap, I7X12_14950), as in step 5 of module M00003. Alternatively: Reaction R01063 (I7X12_14950), as in step 5 of module M00003.
(7) 3-Phospho-D-glyceroyl phosphate <=> 3-Phospho-D-glycerate. Reaction R01512 (I7X12_14970), as in step 4 of module M00003.
(8) 3-Phospho-D-glycerate <=> 2-Phospho-D-glycerate. Reaction R01518 (I7X12_09730, I7X12_06535, I7X12_09080, I7X12_09470), as in step 3 of module M00003.
(9) 2-Phospho-D-glycerate <=> Phosphoenolpyruvate. Reaction R00658 (eno), as in step 2 of module M00003.
(10) Phosphoenolpyruvate => Pyruvate. ATP + Pyruvate <=> ADP + Phosphoenolpyruvate (R00200, EC 2.7.1.40). Catalysed by pyruvate kinase: pyk (I7X12_19415).

Further reactions
  beta-D-Glucose => beta-D-Glucose 6-phosphate. ATP + beta-D-Glucose <=> ADP + beta-D-Glucose 6-phosphate (R01600, EC 2.7.1.2). Catalysed by glucokinase: I7X12_19420, I7X12_07145.
  alpha-D-Glucose 6-phosphate <=> beta-D-Glucose 6-phosphate (R02739, EC 5.3.1.9). Catalysed by glucose-6-phosphate isomerase: I7X12_07910.
  alpha-D-Glucose 6-phosphate <=> beta-D-Fructose 6-phosphate (R02740, EC 5.3.1.9). Catalysed by glucose-6-phosphate isomerase: I7X12_07910.
  Pyruvate <=> Phosphoenolpyruvate. ATP + Pyruvate + H2O <=> AMP + Phosphoenolpyruvate + Orthophosphate (R00199, EC 2.7.9.2). Catalysed by pyruvate, water dikinase: ppsA (I7X12_05135).
  Acetyl-CoA => Acetate. ATP + Acetate + CoA <=> ADP + Acetyl-CoA + Orthophosphate (R00229, EC 6.2.1.13). Catalysed by acetate---CoA ligase (ADP-forming): I7X12_20045.
  Acetate => Acetyl-CoA. ATP + Acetate + CoA <=> AMP + Diphosphate + Acetyl-CoA (R00235, EC 6.2.1.1). Catalysed by acetyl-CoA synthetase: I7X12_15640, acs (I7X12_03950).
  Acetaldehyde <=> Acetate. Acetaldehyde + NAD+ + H2O <=> Acetate + NADH + H+ (R00710, EC 1.2.1.3). Catalysed by aldehyde dehydrogenase (NAD+): I7X12_19715.
  Ethanol <=> Acetaldehyde. Ethanol + NAD+ <=> Acetaldehyde + NADH + H+ (R00754, EC 1.1.1.1). Catalysed by alcohol dehydrogenase: I7X12_03525, I7X12_09215, I7X12_20460.
  D-Glucose 1-phosphate <=> alpha-D-Glucose 6-phosphate (R00959, EC 5.4.2.2). Catalysed by phosphomannomutase / phosphoglucomutase: glmM (I7X12_10360).

Modules complete in this genome
  Glycolysis, core module involving three-carbon compounds (M00002)
  Gluconeogenesis, oxaloacetate => fructose-6P (M00003)
  Pyruvate oxidation, pyruvate => acetyl-CoA (M00307)
